Lipoprotein biosynthesis (diacylglyceryl transfer) in Acinetobacter gerneri DSM 14967 = CIP 107464 = MTCC 9824

Class: Protein modification. Proteins placed by automatic annotation (unreviewed entries).

Member: phosphatidylglycerol--prolipoprotein diacylglyceryl transferase (EC 2.5.1.145). Genes: lgt (F960_00509, N8YEY8)
  L-cysteinyl-[prolipoprotein] + a 1,2-diacyl-sn-glycero-3-phospho-(1'-sn-glycerol) = an S-1,2-diacyl-sn-glyceryl-L-cysteinyl-[prolipoprotein] + sn-glycerol 1-phosphate + H(+) [RHEA:56712]
